A KEGG organism pathway
Organism: Moraxella sp. FZFQ2102 (Prokaryotes > Bacteria > other Gammaproteobacteria > Moraxella)
The steps and any description are KEGG's general ones. This genome's genes are matched to them by orthology.

[Genes]
* hfq (NGM44_10050): (GenBank) RNA chaperone Hfq [K03666]
* NGM44_03515: chorismate-binding protein [K01657; EC 4.1.3.27]
* NGM44_09755: aminodeoxychorismate/anthranilate synthase component II [K01658; EC 4.1.3.27]
* NGM44_09205: 3-deoxy-7-phosphoheptulonate synthase [K01626; EC 2.5.1.54]
* NGM44_08350: AMP-binding protein [K01897; EC 6.2.1.3]
* NGM44_08355: AMP-binding protein [K01897; EC 6.2.1.3]
* NGM44_03045: transcriptional repressor [K09823]
* ribA (NGM44_02945): (GenBank) GTP cyclohydrolase II [K01497; EC 3.5.4.25]
* ribD (NGM44_05505): (GenBank) bifunctional diaminohydroxyphosphoribosylaminopyrimidine deaminase/5-amino-6-(5-phosphoribosylamino)uracil reductase RibD [K11752; EC 3.5.4.26, 1.1.1.193]
* NGM44_05430: DMT family transporter [K09936]
* NGM44_08945: efflux transporter outer membrane subunit [K18139]
* NGM44_00470: ABC transporter substrate-binding protein [K15580]
* NGM44_02580: ABC transporter substrate-binding protein [K15580]
* oppB (NGM44_02595): (GenBank) oligopeptide ABC transporter permease OppB [K15581]
* oppC (NGM44_02600): (GenBank) oligopeptide ABC transporter permease OppC [K15582]
* oppD (NGM44_02605): (GenBank) oligopeptide ABC transporter ATP-binding protein OppD [K15583]
* oppF (NGM44_02610): (GenBank) murein tripeptide/oligopeptide ABC transporter ATP binding protein OppF [K10823]
* yidC (NGM44_05490): (GenBank) membrane protein insertase YidC [K03217]
* secE (NGM44_03735): (GenBank) preprotein translocase subunit SecE [K03073]
* secG (NGM44_04660): (GenBank) preprotein translocase subunit SecG [K03075]
* secY (NGM44_07090): (GenBank) preprotein translocase subunit SecY [K03076]
* yajC (NGM44_10735): (GenBank) preprotein translocase subunit YajC [K03210]
* secA (NGM44_06755): (GenBank) preprotein translocase subunit SecA [K03070; EC 7.4.2.8]
* ftsY (NGM44_09960): (GenBank) signal recognition particle-docking protein FtsY [K03110]
* secB (NGM44_02195): (GenBank) protein-export chaperone SecB [K03071]
* ffh (NGM44_01195): (GenBank) signal recognition particle protein [K03106; EC 3.6.5.4]

Name of this pathway: Quorum sensing - Moraxella sp. FZFQ2102
KEGG pathway mora02024
Class: Cellular Processes > Cellular community - prokaryotes
